# Biosynthesis of various antibiotics - Actinoalloteichus caeruleus
KEGG pathway acau00998
Organism: Actinoalloteichus caeruleus (Prokaryotes > Bacteria > Actinomycetota > Actinoalloteichus)
Derived from the reference map by orthology, which does not show that the pathway is active here.
Only part of this genome's gene assignments is listed here.
Class: Metabolism > Biosynthesis of other secondary metabolites

Reactions:
* Phosphoenolpyruvate <=> 3-Phosphonopyruvate (R00661, EC 5.4.2.9). Catalysed by phosphoenolpyruvate phosphomutase: aepX (ACOJVX_14635).
* O-Phospho-L-serine => N-[(2S)-2-Amino-2-carboxyethyl]-L-glutamate. O-Phospho-L-serine + L-Glutamate <=> N-[(2S)-2-Amino-2-carboxyethyl]-L-glutamate + Orthophosphate (R11705, EC 2.5.1.140). Catalysed by N-(2-amino-2-carboxyethyl)-L-glutamate synthase: sbnA (ACOJVX_12425).
